Organism: Emergencia timonensis CE91-St48, genome GCF_022845775.1 (Clostridia); 3 of 6 orthologous groups of one pathway present.

- PpsA, Phosphoenolpyruvate synthase/pyruvate phosphate dikinase (COG0574; EC 2.7.9.1;EC 2.7.9.2): MWM00_RS14490 (WP_118333620.1, 875 aa)
  pyruvate + phosphate + ATP = phosphoenolpyruvate + AMP + diphosphate + H(+); pyruvate + ATP + H2O = phosphoenolpyruvate + AMP + phosphate + 2 H(+)
- PckG, Phosphoenolpyruvate carboxykinase, GTP-dependent (COG1274; EC 4.1.1.32): MWM00_RS19660 (WP_207663807.1, 589 aa)
  oxaloacetate + GTP = phosphoenolpyruvate + GDP + CO2
- FbpC, Fructose-1,6-bisphosphatase (COG3855; EC 3.1.3.11): MWM00_RS17290 (WP_244384212.1, 649 aa)
  beta-D-fructose 1,6-bisphosphate + H2O = beta-D-fructose 6-phosphate + phosphate
Not found in this genome: PckA (COG1866), Fbp (COG0158), SuhB (COG0483)

Pathway or system: Gluconeogenesis.
